UMP biosynthesis via de novo pathway in Xylanimonas protaetiae

Class: Pyrimidine metabolism. Proteins placed by automatic annotation (unreviewed entries).

Sub-pathway: (S)-dihydroorotate from bicarbonate
Step 1 of 3: carbamoyl-phosphate synthase (glutamine-hydrolyzing) (EC 6.3.5.5); glutaminase (EC 3.5.1.2). Genes: carA (ET471_14445, A0A4P6F634)
  hydrogencarbonate + L-glutamine + 2 ATP + H2O = carbamoyl phosphate + L-glutamate + 2 ADP + phosphate + 2 H(+) [RHEA:18633]
  L-glutamine + H2O = L-glutamate + NH4(+) [RHEA:15889]
Step 1 of 3: carbamoyl-phosphate synthase (glutamine-hydrolyzing) (EC 6.3.5.5); carbamoyl-phosphate synthase (ammonia) (EC 6.3.4.16). Genes: carB (ET471_14440, A0A4P6F878)
  hydrogencarbonate + L-glutamine + 2 ATP + H2O = carbamoyl phosphate + L-glutamate + 2 ADP + phosphate + 2 H(+) [RHEA:18633]
  hydrogencarbonate + NH4(+) + 2 ATP = carbamoyl phosphate + 2 ADP + phosphate + 2 H(+) [RHEA:18029]
Step 2 of 3: aspartate carbamoyltransferase (EC 2.1.3.2). Genes: pyrB (ET471_14460, A0A4P6F6M0)
  carbamoyl phosphate + L-aspartate = N-carbamoyl-L-aspartate + phosphate + H(+) [RHEA:20013]
Step 3 of 3: dihydroorotase (EC 3.5.2.3). Genes: pyrC (ET471_14455, A0A4P6F6L6)
  (S)-dihydroorotate + H2O = N-carbamoyl-L-aspartate + H(+) [RHEA:24296]

Sub-pathway: orotate from (S)-dihydroorotate (quinone route)
Step 1 of 1: dihydroorotate dehydrogenase (quinone) (EC 1.3.5.2). Genes: pyrD (ET471_15905, A0A4V0YGI5)
  (S)-dihydroorotate + a quinone = orotate + a quinol [RHEA:30187]

Sub-pathway: UMP from orotate
Step 1 of 2: orotate phosphoribosyltransferase (EC 2.4.2.10). Genes: pyrE (ET471_04150, A0A4P6F1G7)
  orotidine 5'-phosphate + diphosphate = orotate + 5-phospho-alpha-D-ribose 1-diphosphate [RHEA:10380]
Step 2 of 2: orotidine-5'-phosphate decarboxylase (EC 4.1.1.23). Genes: pyrF (ET471_14435, A0A4P6F5T1)
  orotidine 5'-phosphate + H(+) = UMP + CO2 [RHEA:11596]
